Cell wall biosynthesis in Achromobacter xylosoxidans NCTC10807
Subsystem of AGORA2 Achromobacter xylosoxidans NCTC10807, a genome-scale metabolic model of Achromobacter xylosoxidans NCTC10807, version 2.01. It holds 45 reactions and 24 genes.

reaction | equation | compartment | EC | gene rule | PMID
ALAPGPL: D-alanine-polyphosphoribitol ligase | 45 D-alanine + 45 ATP + Prenol-45n teichoic acid -> 45 AMP + 45 Water + 45 Diphosphate + Prenol-45n teichoic acid-alanine substituted | cytosol | - | Achromobacter_xylosoxidans_NCTC10807__.RAST.CDS.649 and (Achromobacter_xylosoxidans_NCTC10807__.RAST.CDS.650 or Achromobacter_xylosoxidans_NCTC10807__.RAST.CDS.1599) and (Achromobacter_xylosoxidans_NCTC10807__.RAST.CDS.5013 or Achromobacter_xylosoxidans_NCTC10807__.RAST.CDS.647) and unknown gene | -
TECAAE: Teichoic acid D-alanine substituted export | Peptidoglycan polymer (n-1 subunits) + Prenol-45n teichoic acid-alanine substituted <-> glycerol teichoic acid (n=45), linked, D-ala substituted + Undecaprenyl phosphate | cytosol | - | Achromobacter_xylosoxidans_NCTC10807__.RAST.CDS.6161 and unknown gene | -
ACGAMT: UDP-N-acetylglucosamine:undecaprenylphosphate N-acetylglucosamine -1-phosphate transferase | UDP-N-acetyl-alpha-D-glucosamine(2-) + Undecaprenyl phosphate -> UMP + Undecaprenyl diphospho N-acetyl-glucosamine | cytosol | 2.7.8.33 | Achromobacter_xylosoxidans_NCTC10807__.RAST.CDS.5483 | -
PAPPT2: phospho-N-acetylmuramoyl-pentapeptide-transferase (gamma-glutamate) | UDP-N-acetylmuramoyl-L-alanyl-gamma-D-glutamyl-L-lysyl-D-alanyl-D-alanine + Undecaprenyl phosphate -> Undecaprenyl-diphospho-N-acetylmuramoyl-L-alanyl-gamma-D-glutamyl-L-lysyl-D-alanyl-D-alanine + UMP | cytosol | 2.7.8.13 | Achromobacter_xylosoxidans_NCTC10807__.RAST.CDS.807 | -
UAGPT2: UDP-N-acetylglucosamine-N-acetylmuramyl-(pentapeptide)pyrophosphoryl-undecaprenol N-acetylglucosamine transferase | Undecaprenyl-diphospho-N-acetylmuramoyl-L-alanyl-gamma-D-glutamyl-L-lysyl-D-alanyl-D-alanine + UDP-N-acetyl-alpha-D-glucosamine(2-) -> proton + Undecaprenyl-diphospho-N-acetylmuramoyl-(N-acetylglucosamine)-L-alanyl-gamma-D-glutamyl-L-lysyl-D-alanyl-D-alanine + UDP | cytosol | 2.4.1.227 | Achromobacter_xylosoxidans_NCTC10807__.RAST.CDS.810 | -
GLNSP2: glutamine synthetase (uaaGgla) | ATP + Ammonium + Undecaprenyl-diphospho-N-acetylmuramoyl-(N-acetylglucosamine)-L-alanyl-gamma-D-glutamyl-L-lysyl-D-alanyl-D-alanine -> ADP + proton + hydrogenphosphate + Undecaprenyl-diphospho-N-acetylmuramoyl-(N-acetylglucosamine)-L-alanyl-D-isoglutaminyl-L-lysyl-D-alanyl-D-alanine | cytosol | 6.3.1.2 | Achromobacter_xylosoxidans_NCTC10807__.RAST.CDS.2728 | -
PAPPT3: phospho-N-acetylmuramoyl-pentapeptide-transferase (meso-2,6-diaminopimelate) | Undecaprenyl phosphate + UDP-N-acetylmuramoyl-L-alanyl-D-glutamyl-meso-2,6-diaminopimeloyl-D-alanyl-D-alanine -> Undecaprenyl-diphospho-N-acetylmuramoyl-L-alanyl-D-glutamyl-meso-2,6-diaminopimeloyl-D-alanyl-D-alanine + UMP | cytosol | 2.7.8.13 | Achromobacter_xylosoxidans_NCTC10807__.RAST.CDS.807 | -
UAGPT3: UDP-N-acetylglucosamine-N-acetylmuramyl-(pentapeptide)pyrophosphoryl-undecaprenol N-acetylglucosamine transferase | UDP-N-acetyl-alpha-D-glucosamine(2-) + Undecaprenyl-diphospho-N-acetylmuramoyl-L-alanyl-D-glutamyl-meso-2,6-diaminopimeloyl-D-alanyl-D-alanine -> proton + Undecaprenyl-diphospho-N-acetylmuramoyl-(N-acetylglucosamine)-L-ala-D-glu-meso-2,6-diaminopimeloyl-D-ala-D-ala + UDP | cytosol | 2.4.1.227 | Achromobacter_xylosoxidans_NCTC10807__.RAST.CDS.810 | -
GLNSP3: glutamine synthetase (uaagmda) | ATP + Ammonium + Undecaprenyl-diphospho-N-acetylmuramoyl-(N-acetylglucosamine)-L-ala-D-glu-meso-2,6-diaminopimeloyl-D-ala-D-ala -> ADP + proton + hydrogenphosphate + Undecaprenyl-diphospho-N-acetylmuramoyl-(N-acetylglucosamine)-L-alanyl-D-glutaminyl-meso-2,6-diaminopimeloyl-D-alanyl-D-alanine | cytosol | 6.3.1.2 | Achromobacter_xylosoxidans_NCTC10807__.RAST.CDS.2728 | -
PEPGLY: Peptidoglycan subunit synthesis | Peptidoglycan polymer (n-1 subunits) + proton + Undecaprenyl-diphospho-N-acetylmuramoyl-(N-acetylglucosamine)-L-ala-D-glu-meso-2,6-diaminopimeloyl-D-ala-D-ala -> Peptidoglycan polymer (n subunits) + Carbon dioxide + Undecaprenyl diphosphate | cytosol | - | Achromobacter_xylosoxidans_NCTC10807__.RAST.CDS.2134 or Achromobacter_xylosoxidans_NCTC10807__.RAST.CDS.6205 | -
UDCPDP: undecaprenyl-diphosphatase | Water + Undecaprenyl diphosphate -> proton + hydrogenphosphate + Undecaprenyl phosphate | cytosol | 3.6.1.27 | Achromobacter_xylosoxidans_NCTC10807__.RAST.CDS.4504 | -
TECAGE: Teichoic acid glucose substituted export | Peptidoglycan polymer (n-1 subunits) + Prenol-45n teichoic acid-glucose substituted <-> glycerol teichoic acid (n=45), linked, glucose substituted + Undecaprenyl phosphate | cytosol | - | unknown gene and Achromobacter_xylosoxidans_NCTC10807__.RAST.CDS.6161 | -
TECAUE: Teichoic acid unsubstituted export | Peptidoglycan polymer (n-1 subunits) + Prenol-45n teichoic acid <-> glycerol teichoic acid (n=45), linked, unsubstituted + Undecaprenyl phosphate | cytosol | - | unknown gene and Achromobacter_xylosoxidans_NCTC10807__.RAST.CDS.6161 | -
G1PACT: glucosamine-1-phosphate N-acetyltransferase | Acetyl-CoA + D-Glucosamine 1-phosphate -> N-Acetyl-D-glucosamine 1-phosphate + Coenzyme A + proton | cytosol | 2.3.1.157 | Achromobacter_xylosoxidans_NCTC10807__.RAST.CDS.241 and Achromobacter_xylosoxidans_NCTC10807__.RAST.CDS.241 | -
GLNSP1: glutamine synthetase (uaaAgld) | ATP + Ammonium + Undecaprenyl-diphospho-N-acetylmuramoyl-(N-acetylglucosamine)-L-alanyl-D-glutamyl-L-lysyl-D-alanyl-D-alanine -> ADP + proton + hydrogenphosphate + Undecaprenyl-diphospho-N-acetylmuramoyl-(N-acetylglucosamine)-L-alanyl-D-glutaminyl-L-lysyl-D-alanyl-D-alanine | cytosol | 6.3.1.2 | Achromobacter_xylosoxidans_NCTC10807__.RAST.CDS.2728 | -
HBCD: 3-hydroxybutyryl-CoA dehydrogenase | 3-hydroxyadipyl-CoA + Nicotinamide adenine dinucleotide -> 2 proton + Nicotinamide adenine dinucleotide - reduced + 3-Oxoadipyl-CoA | cytosol | 1.1.1.157 | - | -
HDG3PACT: Hexadecanoyl(palmitoyl)-glycerol-3-phosphate O-acyltransferase | Glycerol 3-phosphate + fa6coa,Iso-C16:0 CoA Isohexadecanoyl-CoA <-> 1-hexadecanoyl-sn-glycerol 3-phosphate + Coenzyme A | cytosol | - | Achromobacter_xylosoxidans_NCTC10807__.RAST.CDS.1457 and Achromobacter_xylosoxidans_NCTC10807__.RAST.CDS.2645 | -
PGAMT: phosphoglucosamine mutase | D-Glucosamine 1-phosphate <-> D-Glucosamine 6-phosphate | cytosol | 5.4.2.10 | Achromobacter_xylosoxidans_NCTC10807__.RAST.CDS.4897 or Achromobacter_xylosoxidans_NCTC10807__.RAST.CDS.3485 | -
SGAT: Stearoyl-glycerol-3-phosphate O-acyltransferase | Glycerol 3-phosphate + Stearoyl-CoA (n-C18:0CoA) -> 1-octadecanoyl-sn-glycerol 3-phosphate + Coenzyme A | cytosol | - | Achromobacter_xylosoxidans_NCTC10807__.RAST.CDS.1457 and Achromobacter_xylosoxidans_NCTC10807__.RAST.CDS.2645 | -
TDG3PACT: Tetradecanoyl-CoA(myristoyl)-glycerol-3-phosphate O-acyltransferase | Glycerol 3-phosphate + Tetradecanoyl-CoA (n-C14:0CoA) <-> 1-tetradecanoyl-sn-glycerol 3-phosphate + Coenzyme A | cytosol | - | Achromobacter_xylosoxidans_NCTC10807__.RAST.CDS.2645 and Achromobacter_xylosoxidans_NCTC10807__.RAST.CDS.1457 | -
TDPDRE: DTDP-4-Dehydrorhamnose 3, 5-Epimerase | dTDP-4-dehydro-6-deoxy-alpha-D-glucose(2-) -> dTDP-4-dehydro-6-deoxy-L-mannose(2-) | cytosol | 5.1.3.13 | Achromobacter_xylosoxidans_NCTC10807__.RAST.CDS.6168 | -
TECA3S140: Myristoyl-lipoteichoic acid synthesis n=24 unlinked D-alanine substituted | 24 D-alanine + 24 ATP + Myristoyllipoteichoic acid (n=24), linked, unsubstituted -> 24 AMP + 24 Water + Myristoyllipoteichoic acid (n=24), linked, D-alanine substituted + 24 Diphosphate | cytosol | - | Achromobacter_xylosoxidans_NCTC10807__.RAST.CDS.647 or Achromobacter_xylosoxidans_NCTC10807__.RAST.CDS.5013 | -
TECA3S160: Palmitoyl-lipoteichoic acid synthesis n=24 unlinked D-alanine substituted | 24 D-alanine + 24 ATP + Palmitoyllipoteichoic acid (n=24), linked, unsubstituted -> 24 AMP + 24 Water + Palmitoyllipoteichoic acid (n=24), linked, D-alanine substituted + 24 Diphosphate | cytosol | - | Achromobacter_xylosoxidans_NCTC10807__.RAST.CDS.647 or Achromobacter_xylosoxidans_NCTC10807__.RAST.CDS.5013 | -
TECA3S180: Stearoyl-lipoteichoic acid synthesis n=24 unlinked D-alanine substituted | 24 D-alanine + 24 ATP + Stearoyllipoteichoic acid (n=24), linked, unsubstituted -> 24 AMP + 24 Water + 24 Diphosphate + Stearoyllipoteichoic acid (n=24), linked, D-alanine substituted | cytosol | - | Achromobacter_xylosoxidans_NCTC10807__.RAST.CDS.5013 or Achromobacter_xylosoxidans_NCTC10807__.RAST.CDS.647 | -
TECA3SAI15: Anteisopentadecanoyl-lipoteichoic acid synthesis n=24 unlinked D-alanine substituted | Anteisopentadecanoyllipoteichoic acid (n=24), linked, unsubstituted + 24 D-alanine + 24 ATP -> Anteisopentadecanoyllipoteichoic acid (n=24), linked, D-alanine substituted + 24 AMP + 24 Water + 24 Diphosphate | cytosol | - | Achromobacter_xylosoxidans_NCTC10807__.RAST.CDS.5013 or Achromobacter_xylosoxidans_NCTC10807__.RAST.CDS.647 | -
TECA3SAI17: Anteisoheptadecanoyl-lipoteichoic acid synthesis n=24 unlinked D-alanine substituted | Anteisoheptadecanoyllipoteichoic acid (n=24), linked, unsubstituted + 24 D-alanine + 24 ATP -> Anteisoheptadecanoyllipoteichoic acid (n=24), linked, D-alanine substituted + 24 AMP + 24 Water + 24 Diphosphate | cytosol | - | Achromobacter_xylosoxidans_NCTC10807__.RAST.CDS.5013 or Achromobacter_xylosoxidans_NCTC10807__.RAST.CDS.647 | -
TECA3SI14: Isotetradecanoyl-lipoteichoic acid synthesis n=24 unlinked D-alanine substituted | 24 D-alanine + 24 ATP + Isotetradecanoyllipoteichoic acid (n=24), linked, unsubstituted -> 24 AMP + 24 Water + Isotetradecanoyllipoteichoic acid (n=24), linked, D-alanine substituted + 24 Diphosphate | cytosol | - | Achromobacter_xylosoxidans_NCTC10807__.RAST.CDS.647 or Achromobacter_xylosoxidans_NCTC10807__.RAST.CDS.5013 | -
TECA3SI15: Isopentadecanoyl-lipoteichoic acid synthesis n=24 unlinked D-alanine substituted | 24 D-alanine + 24 ATP + Isopentadecanoyllipoteichoic acid (n=24), linked, unsubstituted -> 24 AMP + 24 Water + Isopentadecanoyllipoteichoic acid (n=24), linked, D-alanine substituted + 24 Diphosphate | cytosol | - | Achromobacter_xylosoxidans_NCTC10807__.RAST.CDS.647 or Achromobacter_xylosoxidans_NCTC10807__.RAST.CDS.5013 | -
TECA3SI16: Isohexadecanoyl-lipoteichoic acid synthesis n=24 unlinked D-alanine substituted | 24 D-alanine + 24 ATP + Isohexadecanoyllipoteichoic acid (n=24), linked, unsubstituted -> 24 AMP + 24 Water + Isohexadecanoyllipoteichoic acid (n=24), linked, D-alanine substituted + 24 Diphosphate | cytosol | - | Achromobacter_xylosoxidans_NCTC10807__.RAST.CDS.647 or Achromobacter_xylosoxidans_NCTC10807__.RAST.CDS.5013 | -
TECA3SI17: Isoheptadecanoyl-lipoteichoic acid synthesis n=24 unlinked D-alanine substituted | 24 D-alanine + 24 ATP + Isoheptadecanoyllipoteichoic acid (n=24), linked, unsubstituted -> 24 AMP + 24 Water + Isoheptadecanoyllipoteichoic acid (n=24), linked, D-alanine substituted + 24 Diphosphate | cytosol | - | Achromobacter_xylosoxidans_NCTC10807__.RAST.CDS.647 or Achromobacter_xylosoxidans_NCTC10807__.RAST.CDS.5013 | -
TECA5S140: myristoyl-lipoteichoic acid synthesis (n=24), linked, N-acetylglucosamine substituted | Myristoyllipoteichoic acid (n=24), linked, unsubstituted + 24 UDP-N-acetyl-alpha-D-glucosamine(2-) <-> 24 proton + Myristoyllipoteichoic acid (n=24), linked, N-acetyl-D-glucosamine + 24 UDP | cytosol | 2.7.8.- | Achromobacter_xylosoxidans_NCTC10807__.RAST.CDS.5483 | -
TECA5S160: palmitoyl-lipoteichoic acid synthesis (n=24), linked, N-acetylglucosamine substituted | Palmitoyllipoteichoic acid (n=24), linked, unsubstituted + 24 UDP-N-acetyl-alpha-D-glucosamine(2-) <-> 24 proton + Palmitoyllipoteichoic acid (n=24), linked, N-acetyl-D-glucosamine + 24 UDP | cytosol | 2.7.8.- | Achromobacter_xylosoxidans_NCTC10807__.RAST.CDS.5483 | -
TECA5S180: stearoyl-lipoteichoic acid synthesis (n=24), linked, N-acetylglucosamine substituted | Stearoyllipoteichoic acid (n=24), linked, unsubstituted + 24 UDP-N-acetyl-alpha-D-glucosamine(2-) <-> 24 proton + Stearoyllipoteichoic acid (n=24), linked, N-acetyl-D-glucosamine + 24 UDP | cytosol | 2.7.8.- | Achromobacter_xylosoxidans_NCTC10807__.RAST.CDS.5483 | -
TECA5SAI15: anteisopentadecanoyl-lipoteichoic acid synthesis (n=24), linked, N-acetylglucosamine substituted | Anteisopentadecanoyllipoteichoic acid (n=24), linked, unsubstituted + 24 UDP-N-acetyl-alpha-D-glucosamine(2-) <-> Anteisopentadecanoyllipoteichoic acid (n=24), linked, N-acetyl-D-glucosamine + 24 proton + 24 UDP | cytosol | 2.7.8.- | Achromobacter_xylosoxidans_NCTC10807__.RAST.CDS.5483 | -
TECA5SAI17: anteisoheptadecanoyl-lipoteichoic acid synthesis (n=24), linked, N-acetylglucosamine substituted | Anteisoheptadecanoyllipoteichoic acid (n=24), linked, unsubstituted + 24 UDP-N-acetyl-alpha-D-glucosamine(2-) <-> Anteisoheptadecanoyllipoteichoic acid (n=24), linked, N-acetyl-D-glucosamine + 24 proton + 24 UDP | cytosol | 2.7.8.- | Achromobacter_xylosoxidans_NCTC10807__.RAST.CDS.5483 | -
TECA5SI14: isotetradecanoyl-lipoteichoic acid synthesis (n=24), linked, N-acetylglucosamine substituted | Isotetradecanoyllipoteichoic acid (n=24), linked, unsubstituted + 24 UDP-N-acetyl-alpha-D-glucosamine(2-) <-> 24 proton + Isotetradecanoyllipoteichoic acid (n=24), linked, N-acetyl-D-glucosamine + 24 UDP | cytosol | 2.7.8.- | Achromobacter_xylosoxidans_NCTC10807__.RAST.CDS.5483 | -
TECA5SI15: isopentadecanoyl-lipoteichoic acid synthesis (n=24), linked, N-acetylglucosamine substituted | Isopentadecanoyllipoteichoic acid (n=24), linked, unsubstituted + 24 UDP-N-acetyl-alpha-D-glucosamine(2-) <-> 24 proton + Isopentadecanoyllipoteichoic acid (n=24), linked, N-acetyl-D-glucosamine + 24 UDP | cytosol | 2.7.8.- | Achromobacter_xylosoxidans_NCTC10807__.RAST.CDS.5483 | -
TECA5SI16: isohexadecanoyl-lipoteichoic acid synthesis (n=24), linked, N-acetylglucosamine substituted | Isohexadecanoyllipoteichoic acid (n=24), linked, unsubstituted + 24 UDP-N-acetyl-alpha-D-glucosamine(2-) <-> 24 proton + Isohexadecanoyllipoteichoic acid (n=24), linked, N-acetyl-D-glucosamine + 24 UDP | cytosol | 2.7.8.- | Achromobacter_xylosoxidans_NCTC10807__.RAST.CDS.5483 | -
TECA5SI17: isoheptadecanoyl-lipoteichoic acid synthesis (n=24), linked, N-acetylglucosamine substituted | Isoheptadecanoyllipoteichoic acid (n=24), linked, unsubstituted + 24 UDP-N-acetyl-alpha-D-glucosamine(2-) <-> 24 proton + Isoheptadecanoyllipoteichoic acid (n=24), linked, N-acetyl-D-glucosamine + 24 UDP | cytosol | 2.7.8.- | Achromobacter_xylosoxidans_NCTC10807__.RAST.CDS.5483 | -
UAPGR: UDP-N-acetylenolpyruvoylglucosamine reductase | proton + Nicotinamide adenine dinucleotide phosphate - reduced + UDP-N-acetyl-3-O-(1-carboxyvinyl)-D-glucosamine -> Nicotinamide adenine dinucleotide phosphate + UDP-N-acetylmuramate | cytosol | 1.1.1.158 | Achromobacter_xylosoxidans_NCTC10807__.RAST.CDS.1209 | -
UAMAS: UDP-N-acetylmuramoyl-L-alanine synthetase | L-alanine + ATP + UDP-N-acetylmuramate -> ADP + proton + hydrogenphosphate + UDP-N-acetylmuramoyl-L-alanine | cytosol | 6.3.2.8 | Achromobacter_xylosoxidans_NCTC10807__.RAST.CDS.811 | -
UAMAGS: UDP-N-acetylmuramoyl-L-alanyl-D-glutamate synthetase | ATP + D-Glutamate + UDP-N-acetylmuramoyl-L-alanine -> ADP + proton + hydrogenphosphate + UDP-N-acetylmuramoyl-L-alanyl-D-glutamate | cytosol | 6.3.2.9 | Achromobacter_xylosoxidans_NCTC10807__.RAST.CDS.808 | -
UAAGDS: UDP-N-acetylmuramoyl-L-alanyl-D-glutamyl-meso-2,6-diaminopimelate synthetase | meso-2,6-Diaminoheptanedioate + ATP + UDP-N-acetylmuramoyl-L-alanyl-D-glutamate -> ADP + proton + hydrogenphosphate + UDP-N-acetylmuramoyl-L-alanyl-D-gamma-glutamyl-meso-2,6-diaminopimelate | cytosol | 6.3.2.13 | Achromobacter_xylosoxidans_NCTC10807__.RAST.CDS.806 | -
UGMDDS: UDP-N-acetylmuramoyl-L-alanyl-D-glutamyl-meso-2,6-diaminopimeloyl-D-alanyl-D-alanine synthetase | D-Alanyl-D-alanine + ATP + UDP-N-acetylmuramoyl-L-alanyl-D-gamma-glutamyl-meso-2,6-diaminopimelate -> ADP + proton + hydrogenphosphate + UDP-N-acetylmuramoyl-L-alanyl-D-glutamyl-meso-2,6-diaminopimeloyl-D-alanyl-D-alanine | cytosol | 6.3.2.15 | - | -
UDCPDPS: Undecaprenyl diphosphate synthase | Farnesyl diphosphate + 8 Isopentenyl diphosphate -> 8 Diphosphate + Undecaprenyl diphosphate | cytosol | 2.5.1.31 | Achromobacter_xylosoxidans_NCTC10807__.RAST.CDS.2501 | -